Glycolysis in Streptosporangium sandarakinum

Class: Carbohydrate degradation. Proteins placed by automatic annotation (unreviewed entries).

Sub-pathway: D-glyceraldehyde 3-phosphate and glycerone phosphate from D-glucose
Step 2 of 4: glucose-6-phosphate isomerase (EC 5.3.1.9). Genes: pgi (HDA43_006305, A0A852V971)
  alpha-D-glucose 6-phosphate = beta-D-fructose 6-phosphate [RHEA:11816]
Step 3 of 4: diphosphate--fructose-6-phosphate 1-phosphotransferase (EC 2.7.1.90). Genes: pfp (HDA43_000975, A0A852UTJ9)
  beta-D-fructose 6-phosphate + diphosphate = beta-D-fructose 1,6-bisphosphate + phosphate + H(+) [RHEA:13613]
Step 4 of 4: fructose-bisphosphate aldolase (EC 4.1.2.13). Genes: HDA43_002911 (A0A852UU06)
  beta-D-fructose 1,6-bisphosphate = D-glyceraldehyde 3-phosphate + dihydroxyacetone phosphate [RHEA:14729]

Sub-pathway: D-glyceraldehyde 3-phosphate from glycerone phosphate
Step 1 of 1: triose-phosphate isomerase (EC 5.3.1.1). Genes: tpiA (HDA43_006285, A0A852V951)
  D-glyceraldehyde 3-phosphate = dihydroxyacetone phosphate [RHEA:18585]

Sub-pathway: pyruvate from D-glyceraldehyde 3-phosphate
Step 2 of 5: phosphoglycerate kinase (EC 2.7.2.3). Genes: pgk (HDA43_006284, A0A852V2I3)
  (2R)-3-phosphoglycerate + ATP = (2R)-3-phospho-glyceroyl phosphate + ADP [RHEA:14801]
Step 3 of 5: phosphoglycerate mutase (2,3-diphosphoglycerate-dependent) (EC 5.4.2.11); phosphoglycerate mutase (2,3-diphosphoglycerate-independent) (EC 5.4.2.12). Genes: gpmA (HDA43_002404, A0A852V312)
  (2R)-2-phosphoglycerate = (2R)-3-phosphoglycerate [RHEA:15901]
Step 4 of 5: phosphopyruvate hydratase (EC 4.2.1.11). Genes: eno (HDA43_004986, A0A852V9J4)
  (2R)-2-phosphoglycerate = phosphoenolpyruvate + H2O [RHEA:10164]
Step 5 of 5: pyruvate kinase (EC 2.7.1.40). Genes: HDA43_000800 (A0A852UXY2)
  pyruvate + ATP = phosphoenolpyruvate + ADP + H(+) [RHEA:18157]
